Organism: Candidatus Uabimicrobium amorphum SRT547, genome GCF_009002475.1 (Planctomycetota); 7 of 8 orthologous groups of one pathway present.

- Pgl, 6-phosphogluconolactonase (COG0363; EC 3.1.1.31): UABAM_RS25575 (WP_151970839.1, 264 aa)
- Gnd, 6-phosphogluconate dehydrogenase (COG0362; EC 1.1.1.44): UABAM_RS24070 (WP_261343903.1, 465 aa)
- Rpe, Ribulose-5-phosphate 3-epimerase (COG0036; EC 5.1.3.1): UABAM_RS01905 (WP_151966301.1, 225 aa)
- RpiA, Ribose 5-phosphate isomerase A (COG0120; EC 5.3.1.6): UABAM_RS07390 (WP_173013177.1, 227 aa)
- RpiB, Ribose 5-phosphate isomerase B (COG0698; EC 5.3.1.6): UABAM_RS33995 (WP_261343890.1, 236 aa)
- TktA, Transketolase (COG0021; EC 2.2.1.1): UABAM_RS01180 (WP_151966159.1, 660 aa)
- TalB, Transaldolase (COG0176; EC 2.2.1.2): UABAM_RS07735 (WP_151967424.1, 887 aa)
Not found in this genome: Zwf (COG0364)

Pathway or system: Pentose phosphate pathway.
